Organism: Medicago truncatula
Source: MapMan bin assignment (PLAZA 5.0)

Genes assigned to this bin (1):
- Medtr7g080880

MapMan bin: Cell cycle organisation > mitosis and meiosis > meiotic recombination > meiotic crossover > class I interference-sensitive crossover pathway > accessory protein (SPO22/ZIP4)
Identifier: 13.3.5.5.1.5
Parent bin: Cell cycle organisation > mitosis and meiosis > meiotic recombination > meiotic crossover > class I interference-sensitive crossover pathway
